Xylan Metabolism in Cellulomonas iranensis NBRC 101100 JCM 18110
Subsystem of EMBL GEMs Cellulomonas iranensis NBRC 101100 JCM 18110, a genome-scale metabolic model of Cellulomonas iranensis NBRC 101100 JCM 18110. It holds 6 reactions and 5 genes.
The model file names no subsystems; reactions are grouped by the subsystem or pathway that their identifiers have in BiGG, VMH, KEGG or MetaCyc, so a group may be only a fragment of its pathway.

1. Alpha-glucuronidase, de-branching xylan (GLCURS1)
   H2O + Xylan (4 backbone units, 1 glcur side chain) ⇌ D-Glucuronate + Xylotetraose  (cytosol)
   Genes: WP_070319081.1

2. Exo-xylosidase (XYLOS1)
   3 H2O + Xylotetraose ⇌ 4 D-Xylose  (cytosol)
   Genes: WP_070318849.1 or WP_082740224.1

3. Exo-xylosidase (XYLOS2)
   2 H2O + Xylotriose ⇌ 3 D-Xylose  (cytosol)
   Genes: WP_070318849.1 or WP_082740224.1

4. Exo-xylosidase (XYLOS3)
   H2O + Xylobiose ⇌ 2 D-Xylose  (cytosol)
   Genes: WP_070318849.1 or WP_082740224.1

5. Xylanase (endo-acting) (extracellular) (XYL2e)
   H2O + Xylan (12 backbone units, 3 glcur side chain) → Xylan (4 backbone units, 1 glcur side chain) + Xylan (8 backbone units, 2 glcur side chain)  (extracellular space)
   Genes: WP_070318394.1 or WP_082739753.1

6. Xylanase (endo-acting) (extracellular) (XYLe)
   H2O + Xylan (8 backbone units, 2 glcur side chain) → 2 Xylan (4 backbone units, 1 glcur side chain)  (extracellular space)
   Genes: WP_070318394.1 or WP_082739753.1

Genes: WP_070319081.1, WP_070318394.1, WP_082739753.1, WP_070318849.1, WP_082740224.1